A KEGG organism pathway
Organism: Siniperca chuatsi (mandarin fish) (Eukaryotes > Animals > Fishes > other Teleostei)
The steps and any description are KEGG's general ones. This genome's genes are matched to them by orthology.

Interactions and regulation (reference wiring, genes placed by orthology)
* Key: -> activation, -| inhibition, => induced expression, =| repressed expression, --- binding, -+- dissociation, ..> indirect effect, -/- lost interaction, ... state change.
* 122884847 [SORBS1] --- flot1b group (flot1b, flot1a, 122888446 [FLOT], 122879626 [FLOT])
* rapgef1b/122875993 [RAPGEF1] --- cbl/cblb/122887977 [CBL]
* rapgef1b/122875993 [RAPGEF1] -> 122884943 [RHOQ]
* crk/crkl/122887817 [CRK] -> 122884943 [RHOQ]
* exoc7 --- 122884943 [RHOQ]
* exoc7 ..> 122870058 [SLC2A4]
* 122870058 [SLC2A4] is linked to D-Glucose (relation type not given)
* trip10a/122870812 [TRIP10] --- 122884943 [RHOQ]
* trip10a/122870812 [TRIP10] ..> 122870058 [SLC2A4]
* socs1b group (socs1b, socs2, socs3a, socs3b, socs4) -| insra/insrb (dephosphorylation)
* insra/insrb -> 122879674 [SH2B]; cbl/cblb/122887977 [CBL]; shc1 group (shc1, shc2, shc3, 122873301 [SHC4]); irs4b group (irs4b, irs2b, si:ch211-284e13.4, si:ch73-335l21.1, 122872245 [IRS2]) (phosphorylation)
* 122879674 [SH2B] -> cbl/cblb/122887977 [CBL] (inhibition)
* irs4b group -> grb2b; pik3cd group (pik3cd, pik3cb, pik3r3b, pik3r1, pik3r2, 122870088 [PIK3CA_B_D], 122878181 [PIK3CA_B_D], 122886592 [PIK3CA_B_D], 122887535 [PIK3R1_2_3], 122876770 [PIK3R1_2_3], 122878127 [PIK3R1_2_3])
* pik3cd group -> prkcz/prkci; pdpk1b; the complex of rptor + mtor via Phosphatidylinositol-3,4,5-trisphosphate
* prkcz/prkci -> 122870058 [SLC2A4] (indirect effect)
* prkcz/prkci ..> srebf1
* srebf1 -> acaca/acacb; fasn; hkdc1 group (hkdc1, hk2, gck, 122887719 [HK], 122876032 [HK], 122872855 [HK]) (indirect effect)
* pdpk1b -> akt2 group (akt2, akt3a, akt3b, akt1, 122888423 [AKT]); rps6kb1a/rps6kb1b/122873242 [RPS6KB] (phosphorylation)
* pdpk1b -> prkcz/prkci (phosphorylation)
* akt2 group -> pde3b; the complex of rptor + mtor (phosphorylation)
* akt2 group -| foxo1a/122888851 [FOXO1]; gsk3ba; badb; tsc2 (phosphorylation)
* akt2 group ..> ppp1caa group (ppp1caa, ppp1cc, ppp1cab, ppp1r3c2b, ppp1r3da, ppp1r3f, ppp1r3aa, ppp1r3cb, ppp1r3b, 122862044 [PPP1C], 122863717 [PPP1C], 122870617 [PPP1C], 122873899 [PPP1R3], 122867321 [PPP1R3]); 122870058 [SLC2A4]
* gsk3ba -| gys2 (phosphorylation)
* gys2 -> Starch
* foxo1a/122888851 [FOXO1] -+- ppargc1a
* foxo1a/122888851 [FOXO1] => g6pc3 group (g6pc3, g6pc1a.2, g6pc1a.1, 122885851 [G6PC]); fbp2/fbp1b/122876104 [FBP]; pck1/pck2
* ppp1caa group -| phkg2 group (phkg2, calm1b, calm2a, calm3a, calml4a, calml4b, calm1a, phkb, phka2, phka1a, 122878820 [PHKG], 122885282 [CALM]) (dephosphorylation)
* ppp1caa group -> gys2 (dephosphorylation)
* phkg2 group -> pygma group (pygma, pygb, pygl, 122870772 [PYG]) (phosphorylation)
* pygma group -| Starch
* pde3b -| 3',5'-Cyclic AMP
* 3',5'-Cyclic AMP -> prkacaa group (prkacaa, prkacba, prkacab, prkacbb, prkar2aa, prkar1aa, 122868812 [PRKAR], 122868124 [PRKAR])
* prkacaa group -> lipeb/lipea (phosphorylation)
* the complex of rptor + mtor -> rps6kb1a/rps6kb1b/122873242 [RPS6KB] (phosphorylation)
* the complex of rptor + mtor -| eif4ebp1/122865456 [EIF4EBP1] (phosphorylation)
* eif4ebp1/122865456 [EIF4EBP1] -| eif4e2rs1 group (eif4e2rs1, eif4e1c, eif4e2, eif4eb, 122879944 [EIF4E])
* rps6kb1a/rps6kb1b/122873242 [RPS6KB] -> rps6
* grb2b -> sos2/122872843 [SOS]
* sos2/122872843 [SOS] -> kras/122875107 [HRAS]
* kras/122875107 [HRAS] -> braf/raf1a/araf
* braf/raf1a/araf -> map2k1/map2k2a/map2k2b (phosphorylation)
* map2k1/map2k2a/map2k2b -> mapk1 (phosphorylation)
* mapk1 -> mknk1/mknk2b; elk1 (phosphorylation)
* mknk1/mknk2b -> eif4e2rs1 group (phosphorylation)
* shc1 group -> grb2b
* 122883628 [PTPN1] -| insra/insrb; irs4b group (dephosphorylation)
* inppl1a/inppl1b -| Phosphatidylinositol-3,4,5-trisphosphate
* inpp5a -| Phosphatidylinositol-3,4,5-trisphosphate
* prkaa2 group (prkaa2, prkaa1, prkab1b, prkab1a, prkab2, prkag3a, prkag3b, prkag1, 122887133 [PRKAG]) -| acaca/acacb (phosphorylation)
* ins/insb -> insra/insrb
* mapk8a group (mapk8a, mapk10, mapk9, mapk8b) -| irs4b group (phosphorylation)
* ikbkb -| irs4b group (phosphorylation)
* ptprfa/122886346 [PTPRF] -| insra/insrb; irs4b group (dephosphorylation)
* ptprfa/122886346 [PTPRF] ..> shc1 group
* the complex of tsc2 + tsc1a/tsc1b -| rhebl1 group (rhebl1, rheb, 122872739 [RHEB], 122866506 [RHEB])
* rhebl1 group -> the complex of rptor + mtor

Genes
* ins (122888298): insulin [K04526]
* insb (122880879): preproinsulin b [K04526]
* insra (122887603): insulin receptor a isoform X1 [K04527; EC 2.7.10.1]
* insrb (122878004): insulin receptor b [K04527; EC 2.7.10.1]
* si:ch211-284e13.4 (122888843): insulin receptor substrate 1-B isoform X1 [K16172]
* si:ch73-335l21.1 (122870633): insulin receptor substrate 1-B isoform X1 [K16172]
* irs4b (122869974): insulin receptor substrate 2-B isoform X1 [K07187]
* 122872245: insulin receptor substrate 2-like isoform X1 [K07187]
* irs2b (122885444): insulin receptor substrate 2 isoform X1 [K07187]
* 122887535: phosphoinositide-3-kinase regulatory subunit alpha/beta/delta [K02649]
* 122876770: phosphoinositide-3-kinase regulatory subunit alpha/beta/delta [K02649]
* pik3r3b (122877580): phosphoinositide-3-kinase, regulatory subunit 3b (gamma) isoform X1 [K02649]
* 122878127: phosphoinositide-3-kinase regulatory subunit alpha/beta/delta [K02649]
* pik3r1 (122865334): phosphatidylinositol 3-kinase regulatory subunit alpha isoform X1 [K02649]
* pik3r2 (122887224): phosphatidylinositol 3-kinase regulatory subunit beta [K02649]
* 122870088: phosphatidylinositol-4,5-bisphosphate 3-kinase catalytic subunit alpha/beta/delta [K00922; EC 2.7.1.153]
* pik3cd (122883224): phosphatidylinositol 4,5-bisphosphate 3-kinase catalytic subunit delta isoform isoform X1 [K00922; EC 2.7.1.153]
* 122878181: phosphatidylinositol-4,5-bisphosphate 3-kinase catalytic subunit alpha/beta/delta [K00922; EC 2.7.1.153]
* pik3cb (122878474): phosphatidylinositol 4,5-bisphosphate 3-kinase catalytic subunit beta isoform isoform X1 [K00922; EC 2.7.1.153]
* 122886592: phosphatidylinositol-4,5-bisphosphate 3-kinase catalytic subunit alpha/beta/delta [K00922; EC 2.7.1.153]
* pdpk1b (122868056): 3-phosphoinositide-dependent protein kinase 1 isoform X1 [K06276; EC 2.7.11.1]
* 122888423: RAC-beta serine\/threonine-protein kinase-like [K04456; EC 2.7.11.1]
* akt2 (122878451): RAC-beta serine/threonine-protein kinase [K04456; EC 2.7.11.1]
* akt3a (122884935): RAC-gamma serine/threonine-protein kinase isoform X1 [K04456; EC 2.7.11.1]
* akt3b (122873144): RAC-gamma serine/threonine-protein kinase [K04456; EC 2.7.11.1]
* akt1 (122861346): RAC-alpha serine/threonine-protein kinase [K04456; EC 2.7.11.1]
* gsk3ba (122885418): glycogen synthase kinase-3 beta isoform X1 [K03083; EC 2.7.11.26]
* gys2 (122871183): glycogen [starch] synthase, liver isoform X1 [K00693; EC 2.4.1.11]
* 122862044: serine\/threonine-protein phosphatase PP1-beta catalytic subunit-like isoform X1 [K06269; EC 3.1.3.16]
* ppp1caa (122868775): protein phosphatase 1, catalytic subunit, alpha isozyme a [K06269; EC 3.1.3.16]
* ppp1cc (122877056): serine/threonine-protein phosphatase PP1-gamma catalytic subunit A [K06269; EC 3.1.3.16]
* 122863717: serine\/threonine-protein phosphatase PP1-beta catalytic subunit-like isoform X1 [K06269; EC 3.1.3.16]
* 122870617: serine\/threonine-protein phosphatase PP1-beta catalytic subunit isoform X1 [K06269; EC 3.1.3.16]
* ppp1cab (122867951): protein phosphatase 1, catalytic subunit, alpha isozyme b [K06269; EC 3.1.3.16]
* ppp1r3c2b (122876198): protein phosphatase 1 regulatory subunit 3C-B-like [K07189]
* ppp1r3da (122882463): protein phosphatase 1, regulatory subunit 3Da [K07189]
* ppp1r3f (122883147): protein phosphatase 1 regulatory subunit 3A isoform X1 [K07189]
* ppp1r3aa (122871148): uncharacterized protein ppp1r3aa isoform X1 [K07189]
* ppp1r3cb (122884345): protein phosphatase 1 regulatory subunit 3C-B [K07189]
* ppp1r3b (122865306): protein phosphatase 1 regulatory subunit 3B [K07189]
* 122873899: protein phosphatase 1 regulatory subunit 3E [K07189]
* 122867321: protein phosphatase 1 regulatory subunit 3C-B-like isoform X1 [K07189]
* 122878820: phosphorylase b kinase gamma catalytic chain, skeletal muscle\/heart isoform-like isoform X1 [K00871; EC 2.7.11.19]
* phkg2 (122868074): phosphorylase b kinase gamma catalytic chain, liver/testis isoform [K00871; EC 2.7.11.19]
* phkb (122875371): phosphorylase b kinase regulatory subunit beta isoform X1 [K07190]
* phka2 (122875708): phosphorylase b kinase regulatory subunit alpha, liver isoform isoform X1 [K07190]
* phka1a (122870056): phosphorylase b kinase regulatory subunit alpha, skeletal muscle isoform isoform X1 [K07190]
* calm1b (122863352): calmodulin-1b [K02183]
* calm2a (122884956): calmodulin 2a (phosphorylase kinase, delta) [K02183]
* 122885282: calglandulin-like [K02183]
* calm3a (122879636): calmodulin 3a (phosphorylase kinase, delta) [K02183]
* calml4a (122873955): calmodulin-like protein 4a [K02183]
* calml4b (122874568): calmodulin-like protein 4 isoform X1 [K02183]
* calm1a (122861589): calmodulin-1a [K02183]
* pygma (122888660): glycogen phosphorylase, muscle form [K00688; EC 2.4.1.1]
* 122870772: glycogen phosphorylase, muscle form [K00688; EC 2.4.1.1]
* pygb (122884265): LOW QUALITY PROTEIN: glycogen phosphorylase, brain form [K00688; EC 2.4.1.1]
* pygl (122861452): glycogen phosphorylase, liver form [K00688; EC 2.4.1.1]
* pde3b (122873253): cGMP-inhibited 3',5'-cyclic phosphodiesterase B isoform X1 [K13296; EC 3.1.4.17]
* prkacaa (122868669): protein kinase, cAMP-dependent, catalytic, alpha, genome duplicate a isoform X1 [K04345; EC 2.7.11.11]
* prkacba (122877466): protein kinase, cAMP-dependent, catalytic, beta a isoform X1 [K04345; EC 2.7.11.11]
* prkacab (122873333): cAMP-dependent protein kinase catalytic subunit alpha [K04345; EC 2.7.11.11]
* prkacbb (122887397): protein kinase, cAMP-dependent, catalytic, beta b isoform X1 [K04345; EC 2.7.11.11]
* 122868812: cAMP-dependent protein kinase type I-beta regulatory subunit isoform X1 [K04739]
* prkar2aa (122882477): protein kinase, cAMP-dependent, regulatory, type II, alpha A [K04739]
* prkar1aa (122869566): protein kinase, cAMP-dependent, regulatory, type I, alpha (tissue specific extinguisher 1) a isoform X1 [K04739]
* 122868124: cAMP-dependent protein kinase type I-alpha regulatory subunit [K04739]
* lipeb (122881968): hormone-sensitive lipase isoform X1 [K07188; EC 3.1.1.79]
* lipea (122864997): lipase, hormone-sensitive a [K07188; EC 3.1.1.79]
* prkcz (122882939): protein kinase C zeta type isoform X1 [K18952; EC 2.7.11.13]
* prkci (122887609): protein kinase C iota type [K06069; EC 2.7.11.13]
* 122870058: solute carrier family 2, facilitated glucose transporter member 4-like isoform X1 [K07191]
* flot1b (122882048): flotillin-1b isoform X1 [K07192]
* 122888446: flotillin-2a isoform X1 [K07192]
* flot1a (122864428): flotillin-1a isoform X1 [K07192]
* 122879626: flotillin-2 [K07192]
* 122879674: SH2B adapter protein 2 [K07193]
* 122884847: sorbin and SH3 domain-containing protein 1 isoform X1 [K06086]
* 122887977: E3 ubiquitin-protein ligase CBL-like isoform X1 [K04707; EC 2.3.2.27]
* cbl (122879350): E3 ubiquitin-protein ligase CBL [K04707; EC 2.3.2.27]
* cblb (122888420): E3 ubiquitin-protein ligase CBL-B-B isoform X1 [K22517; EC 2.3.2.27]
* 122887817: C-crk adapter molecule crk [K04438]
* crk (122878707): adapter molecule crk [K04438]
* crkl (122866117): crk-like protein [K04438]
* 122875993: LOW QUALITY PROTEIN: rap guanine nucleotide exchange factor 1-like [K06277]
* rapgef1b (122865682): LOW QUALITY PROTEIN: rap guanine nucleotide exchange factor 1b [K06277]
* 122884943: rho-related GTP-binding protein RhoQ [K07194]
* exoc7 (122867229): exocyst complex component 7 isoform X1 [K07195]
* trip10a (122868571): cdc42-interacting protein 4 homolog isoform X1 [K07196]
* 122870812: cdc42-interacting protein 4 homolog isoform X1 [K07196]
* srebf1 (122868579): sterol regulatory element-binding protein 1 [K07197]
* acaca (122888060): acetyl-CoA carboxylase 1 isoform X1 [K11262; EC 6.4.1.2, 6.3.4.14, 2.1.3.15]
* acacb (122876475): acetyl-CoA carboxylase isoform X1 [K01946; EC 6.4.1.2, 6.3.4.14, 2.1.3.15]
* fasn (122867158): fatty acid synthase isoform X1 [K00665; EC 2.3.1.85]
* 122887719: hexokinase-2-like isoform X1 [K00844; EC 2.7.1.1]
* hkdc1 (122876026): hexokinase HKDC1 isoform X1 [K00844; EC 2.7.1.1]
* 122876032: hexokinase-1 isoform X1 [K00844; EC 2.7.1.1]
* hk2 (122876207): hexokinase-2 [K00844; EC 2.7.1.1]
* 122872855: hexokinase-1-like isoform X1 [K00844; EC 2.7.1.1]
* gck (122876290): hexokinase-4 [K12407; EC 2.7.1.2]
* prkaa2 (122877156): 5'-AMP-activated protein kinase catalytic subunit alpha-2 isoform X1 [K07198; EC 2.7.11.31]
* prkaa1 (122866157): 5'-AMP-activated protein kinase catalytic subunit alpha-1 [K07198; EC 2.7.11.31]
* prkab1b (122876033): 5'-AMP-activated protein kinase subunit beta-1b [K07199]
* prkab1a (122865732): 5'-AMP-activated protein kinase subunit beta-1a [K07199]
* prkab2 (122886406): 5'-AMP-activated protein kinase subunit beta-2 [K07199]
* prkag3a (122872181): 5'-AMP-activated protein kinase subunit gamma-1 isoform X1 [K07200]
* prkag3b (122885372): 5'-AMP-activated protein kinase subunit gamma-3b [K07200]
* prkag1 (122867091): 5'-AMP-activated protein kinase subunit gamma-1 [K07200]
* 122887133: 5'-AMP-activated protein kinase subunit gamma-1-like isoform X1 [K07200]
* 122888851: forkhead box protein O1-A-like isoform X1 [K07201]
* foxo1a (122878567): forkhead box protein O1-A [K07201]
* ppargc1a (122870028): peroxisome proliferator-activated receptor gamma coactivator 1-alpha isoform X1 [K07202]
* 122885851: glucose-6-phosphatase 2-like [K01084; EC 3.1.3.9]
* g6pc3 (122867147): glucose-6-phosphatase 3 [K01084; EC 3.1.3.9]
* g6pc1a.2 (122867323): glucose-6-phosphatase catalytic subunit 1 [K01084; EC 3.1.3.9]
* g6pc1a.1 (122867324): glucose-6-phosphatase a, catalytic subunit, tandem duplicate 1 [K01084; EC 3.1.3.9]
* fbp2 (122876101): fructose-1,6-bisphosphatase isozyme 2 [K03841; EC 3.1.3.11]
* 122876104: fructose-1,6-bisphosphatase 1-like [K03841; EC 3.1.3.11]
* fbp1b (122865951): fructose-1,6-bisphosphatase 1b [K03841; EC 3.1.3.11]
* pck1 (122863401): phosphoenolpyruvate carboxykinase, cytosolic [GTP] [K01596; EC 4.1.1.32]
* pck2 (122866816): phosphoenolpyruvate carboxykinase [GTP], mitochondrial [K01596; EC 4.1.1.32]
* mtor (122883280): serine/threonine-protein kinase mTOR [K07203; EC 2.7.11.1]
* rptor (122872748): regulatory-associated protein of mTOR isoform X1 [K07204]
* rps6kb1a (122888190): ribosomal protein S6 kinase beta-1 isoform X1 [K04688; EC 2.7.11.1]
* rps6kb1b (122878761): ribosomal protein S6 kinase beta-1 isoform X1 [K04688; EC 2.7.11.1]
* 122873242: ribosomal protein S6 kinase beta-2-like isoform X1 [K04688; EC 2.7.11.1]
* rps6 (122873006): 40S ribosomal protein S6 [K02991]
* eif4ebp1 (122876592): eukaryotic translation initiation factor 4E-binding protein 1 [K07205]
* 122865456: eukaryotic translation initiation factor 4E binding protein 1 [K07205]
* eif4e2rs1 (122870283): eukaryotic translation initiation factor 4E family member 2 related sequence 1 [K03259]
* eif4e1c (122884080): eukaryotic translation initiation factor 4E family member 1c isoform X1 [K03259]
* 122879944: translation initiation factor 4E [K03259]
* eif4e2 (122886515): eukaryotic translation initiation factor 4E type 2 isoform X1 [K03259]
* eif4eb (122861392): eukaryotic translation initiation factor 4eb isoform X1 [K03259]
* tsc1a (122876153): TSC complex subunit 1a [K07206]
* tsc1b (122865188): TSC complex subunit 1b isoform X1 [K07206]
* tsc2 (122873522): tuberin isoform X1 [K07207]
* 122872739: Ras homolog enriched in brain [K07208]
* 122866506: Ras homolog enriched in brain [K07208]
* rhebl1 (122867099): ras homolog, mTORC1 binding like 1 isoform X1 [K07208]
* rheb (122886563): GTP-binding protein Rheb isoform X1 [K07208]
* badb (122869670): BCL2 associated agonist of cell death b [K02158]
* shc1 (122882185): SHC-transforming protein 1 isoform X1 [K06279]
* shc2 (122877343): SHC-transforming protein 2 isoform X1 [K17447]
* shc3 (122865784): SHC-transforming protein 3 [K17448]
* 122873301: SHC-transforming protein 4-like isoform X1 [K17449]
* grb2b (122869414): growth factor receptor-bound protein 2b [K04364]
* sos2 (122862135): son of sevenless homolog 2 isoform X1 [K03099]
* 122872843: son of sevenless [K03099]
* 122875107: GTPase HRas [K02833]
* kras (122874834): GTPase KRas isoform X1 [K07827]
* araf (122876305): serine/threonine-protein kinase A-Raf [K08845; EC 2.7.11.1]
* braf (122871272): serine/threonine-protein kinase B-raf isoform X1 [K04365; EC 2.7.11.1]
* raf1a (122883572): raf-1 proto-oncogene, serine/threonine kinase a isoform X1 [K04366; EC 2.7.11.1]
* map2k1 (122875138): dual specificity mitogen-activated protein kinase kinase 1 [K04368; EC 2.7.12.2]
* map2k2a (122877476): dual specificity mitogen-activated protein kinase kinase 2a [K04369; EC 2.7.12.2]
* map2k2b (122886281): dual specificity mitogen-activated protein kinase kinase 2b [K04369; EC 2.7.12.2]
* mapk1 (122876093): mitogen-activated protein kinase 1 [K04371; EC 2.7.11.24]
* mknk1 (122877654): MAP kinase-interacting serine/threonine-protein kinase 1 isoform X1 [K04372; EC 2.7.11.1]
* mknk2b (122878064): MAP kinase-interacting serine/threonine-protein kinase 2b [K04372; EC 2.7.11.1]
* elk1 (122882657): ETS domain-containing protein Elk-1 isoform X1 [K04375]
* socs1b (122874065): suppressor of cytokine signaling 1b [K04694]
* socs2 (122871553): suppressor of cytokine signaling 2 [K04695]
* socs3a (122868952): suppressor of cytokine signaling 3a [K04696]
* socs3b (122867274): suppressor of cytokine signaling 3b [K04696]
* socs4 (122886467): suppressor of cytokine signaling 4 [K04697]
* 122883628: tyrosine-protein phosphatase non-receptor type 1-like [K05696; EC 3.1.3.48]
* ptprfa (122878208): protein tyrosine phosphatase receptor type Fa isoform X1 [K05695; EC 3.1.3.48]
* 122886346: LOW QUALITY PROTEIN: receptor-type tyrosine-protein phosphatase F-like [K05695; EC 3.1.3.48]
* mapk8a (122883942): mitogen-activated protein kinase 8 isoform X1 [K04440; EC 2.7.11.24]
* mapk10 (122865666): mitogen-activated protein kinase 10 isoform X1 [K04440; EC 2.7.11.24]
* mapk9 (122880393): mitogen-activated protein kinase 9 isoform X1 [K04440; EC 2.7.11.24]
* mapk8b (122867451): mitogen-activated protein kinase 8 isoform X1 [K04440; EC 2.7.11.24]
* ikbkb (122875692): inhibitor of nuclear factor kappa-B kinase subunit beta [K07209; EC 2.7.11.10]
* inppl1a (122878891): phosphatidylinositol 3,4,5-trisphosphate 5-phosphatase 2A [K15909; EC 3.1.3.86]
* inppl1b (122880414): inositol polyphosphate phosphatase-like 1b isoform X1 [K15909; EC 3.1.3.86]
* inpp5a (122884277): inositol polyphosphate-5-phosphatase A isoform X1 [K01106; EC 3.1.3.56]

Compounds on the reference map, across all species
D-Glucose; Starch; 3',5'-Cyclic AMP; Phosphatidylinositol-3,4,5-trisphosphate

The pathway described above: Insulin signaling pathway - Siniperca chuatsi (mandarin fish)
KEGG pathway schu04910
Class: Organismal Systems > Endocrine system

Insulin binding to its receptor results in the tyrosine phosphorylation of insulin receptor substrates (IRS) by the insulin receptor tyrosine kinase (INSR). This allows association of IRSs with the regulatory subunit of phosphoinositide 3-kinase (PI3K). PI3K activates 3-phosphoinositide-dependent protein kinase 1 (PDK1), which activates Akt, a serine kinase. Akt in turn deactivates glycogen synthase kinase 3 (GSK-3), leading to activation of glycogen synthase (GYS) and thus glycogen synthesis. Activation of Akt also results in the translocation of GLUT4 vesicles from their intracellular pool to the plasma membrane, where they allow uptake of glucose into the cell. Akt also leads to mTOR-mediated activation of protein synthesis by eIF4 and p70S6K. The translocation of GLUT4 protein is also elicited through the CAP/Cbl/TC10 pathway, once Cbl is phosphorylated by INSR. Other signal transduction proteins interact with IRS including GRB2. GRB2 is part of the cascade including SOS, RAS, RAF and MEK that leads to activation of mitogen-activated protein kinase (MAPK) and mitogenic responses in the form of gene transcription. SHC is another substrate of INSR. When tyrosine phosphorylated, SHC associates with GRB2 and can thus activate the RAS/MAPK pathway independently of IRS-1.

Related pathways
* Glycolysis / Gluconeogenesis; Fatty acid biosynthesis; Starch and sucrose metabolism; MAPK signaling pathway; Phosphatidylinositol signaling system; Apoptosis
